Organism: Psychromicrobium lacuslunae IHBB 11108, genome GCF_000950575.1 (Actinomycetota); 11 of 16 orthologous groups of one pathway present.

- RsmA, 16S rRNA A1518 and A1519 N6-dimethyltransferase RsmA/KsgA/DIM1 (COG0030; EC 2.1.1.182): UM93_RS00675 (WP_045073050.1, 296 aa), UM93_RS13700 (WP_045076094.1, 255 aa)
  adenosine(1518)/adenosine(1519) in 16S rRNA + 4 S-adenosyl-L-methionine = N(6)-dimethyladenosine(1518)/N(6)-dimethyladenosine(1519) in 16S rRNA + 4 S-adenosyl-L-homocysteine + 4 H(+)
- RsmB, 16S rRNA C967 or C1407 C5-methylase, RsmB/RsmF family (COG0144; EC 2.1.1.176): UM93_RS03490 (WP_045073673.1, 496 aa)
  cytidine(967) in 16S rRNA + S-adenosyl-L-methionine = 5-methylcytidine(967) in 16S rRNA + S-adenosyl-L-homocysteine + H(+)
- RsmC, 16S rRNA G1207 or 23S rRNA G1835 methylase RsmC/RlmG (COG2813; EC 2.1.1.172;EC 2.1.1.174): UM93_RS01860 (WP_045073309.1, 205 aa), UM93_RS05550 (WP_045074231.1, 378 aa)
  guanosine(1207) in 16S rRNA + S-adenosyl-L-methionine = N(2)-methylguanosine(1207) in 16S rRNA + S-adenosyl-L-homocysteine + H(+); guanosine(1835) in 23S rRNA + S-adenosyl-L-methionine = N(2)-methylguanosine(1835) in 23S rRNA + S-adenosyl-L-homocysteine + H(+)
- RsmD, 16S rRNA G966 N2-methylase RsmD (COG0742; EC 2.1.1.171): UM93_RS06375 (WP_045074448.1, 213 aa)
  guanosine(966) in 16S rRNA + S-adenosyl-L-methionine = N(2)-methylguanosine(966) in 16S rRNA + S-adenosyl-L-homocysteine + H(+)
- RsmE, 16S rRNA U1498 N3-methylase RsmE (COG1385; EC 2.1.1.193): UM93_RS04885 (WP_045074033.1, 247 aa)
  uridine(1498) in 16S rRNA + S-adenosyl-L-methionine = N(3)-methyluridine(1498) in 16S rRNA + S-adenosyl-L-homocysteine + H(+)
- RsmG, 16S rRNA G527 N7-methylase RsmG (COG0357; EC 2.1.1.170): UM93_RS13545 (WP_045076068.1, 213 aa)
  guanosine(527) in 16S rRNA + S-adenosyl-L-methionine = N(7)-methylguanosine(527) in 16S rRNA + S-adenosyl-L-homocysteine
- RmsH, 16S rRNA C1402 N4-methylase RsmH (COG0275; EC 2.1.1.199): UM93_RS02825 (WP_045073522.1, 333 aa)
  cytidine(1402) in 16S rRNA + S-adenosyl-L-methionine = N(4)-methylcytidine(1402) in 16S rRNA + S-adenosyl-L-homocysteine + H(+)
- RsmI, 16S rRNA C1402 (ribose-2'-O) methylase RsmI (COG0313; EC 2.1.1.198): UM93_RS00640 (WP_045073043.1, 287 aa)
  cytidine(1402) in 16S rRNA + S-adenosyl-L-methionine = 2'-O-methylcytidine(1402) in 16S rRNA + S-adenosyl-L-homocysteine + H(+)
- RimM, 16S rRNA maturation factor RimM (COG0806): UM93_RS06250 (WP_045074412.1, 175 aa)
- RsuA, 16S rRNA U516 or 23S rRNA U2605 pseudouridylate synthase RsuA (COG1187; EC 5.4.99.19): UM93_RS02455 (WP_045073447.1, 324 aa)
  uridine(516) in 16S rRNA = pseudouridine(516) in 16S rRNA
- YbeY, 16S rRNA maturation RNase YbeY (COG0319): UM93_RS04910 (WP_045074042.1, 157 aa)
Not found in this genome: IMP4 (COG2136), Nop10 (COG2260), Tsr3 (COG2042), GAR1 (COG3277), RlmE (COG0293)

Pathway or system: 16S rRNA modification.
